Organism: Mus musculus (translated from human by orthology)

Regulation collected from pathway and interaction resources:
1. Map2k1 (Dual specificity mitogen-activated protein kinase kinase 1) activates [this gene product] [BEL-Large-Corpus, CancerCellMap, Cui2007, HINT, HPRD, HPRD-phos, IntAct, KEGG, KEGG-MEDICUS, Lit-BM-17, Macrophage, NCI-PID, NetPath, PhosphoNetworks, PhosphoPoint, PhosphoSite, REACH, RLIMS-P, SIGNOR, SPIKE, SignaLink3, Sparser, Wang, dbPTM, iPTMnet, phosphoELM; PMID 11251083, 12644307, 8226933, 10757792, 11134045, 11266467, 11279118, 11352917, 11741894, 11823456, 12594221, 12697810, 12788955, 17255949, 21675959, 23241949, 27884160, 8157000, 16153436, 16497976, 17016520, 17389395, 18452278, 18578522, 18669648, 18691976, 18707149, 19415658, 19651622, 19901323, 20068231, 11971971, 1378617, 15592455, 15935618, 15972258, 16094384, 1712480, 17192257, 91184134, 9166761, 19058874, 21336309, 24623782, 17906627, 8670897, 10567369, 10746662, 10777511, 10995751, 10998418, 11118451, 11136732, 11319218, 11337027, 11704645, 11948414, 11986622, 12048245, 12082107, 12750173, 12876277, 12920017, 12925710, 12932319, 12952943, 1330321, 1381507, 14743221, 15212693, 15342917, 15466214, 15811950, 15851026, 16135787, 17272394, 17563371, 17569879, 18799465, 19541618, 19933846, 21506533, 29175850, 7559390, 7898932, 7992057, 8223433, 8248196, 8376945, 9032297, 9148935, 9447970, 9560161, 9694850, 9731057, 9765155, 11730323, 12270934, 16887817, 11242034, 21071413, 23331499, 15951569, 17081983, 18083107, 19053285, 19369195, 19494114, 19534553, 19690332]
2. Map2k2 (Dual specificity mitogen-activated protein kinase kinase 2) activates [this gene product] [ACSN, BEL-Large-Corpus, Cui2007, ELM, HINT, HPRD, KEGG, KEGG-MEDICUS, Lit-BM-17, Macrophage, NCI-PID, NetPath, REACH, SIGNOR, SPIKE, SignaLink3, Sparser, Wang, dbPTM, iPTMnet; PMID 7565670, 8226933, 8388392, 23047924, 23519423, 11134045, 11823456, 12788955, 21675959, 17906627, 10746662, 11118451, 11136732, 11337027, 11549292, 11704645, 11948414, 11971971, 11986622, 12750173, 12920017, 12932319, 1381507, 15342917, 15466214, 15811950, 15851026, 17272394, 17569879, 18799465, 19219045, 19541618, 19933846, 7559390, 7898932, 8223433, 8376945, 9447970, 9694850, 9731057, 11730323, 18039929, 16293107, 18988627, 23331499, 15592455, 15951569, 16094384, 17081983, 17192257, 17389395, 18083107, 18669648, 18691976, 19053285, 19369195, 19494114, 19534553, 19690332]
3. [this gene product] ([this gene product]) activates [this gene product] [HINT, HPRD, HPRD-phos, IntAct, NetPath, PhosphoSite, SIGNOR, dbPTM, iPTMnet; PMID 16627622, 21110948, 23519423, 23575685, 25603482, 25730857, 26267534, 26338362, 35063772, 1378617, 16153436, 16497976, 17016520, 1712480, 17389395, 18452278, 18578522, 18669648, 18691976, 18707149, 19415658, 19651622, 19901323, 20068231, 91184134, 9535927, 9604935, 9857190, 11971971, 15592455, 15935618, 15972258, 16094384, 9166761, 11780390, 11823456, 12388423, 12697810, 12792650, 14676207, 19060905]
4. Ret (Proto-oncogene tyrosine-protein kinase receptor Ret) activates [this gene product] [BEL-Large-Corpus, HPRD, HPRD-phos, PhosphoPoint, PhosphoSite, SIGNOR, Wang, iPTMnet, phosphoELM; PMID 16153436, 16497976, 17016520, 17389395, 18452278, 18578522, 18669648, 18691976, 18707149, 19415658, 19651622, 19901323, 20068231, 11971971, 1378617, 15592455, 15935618, 15972258, 16094384, 91184134, 11522288, 11522789, 11826406, 12388769, 12571246, 16156666, 21109534, 21455180, 21842857, 28450419]
5. Dusp6 (Dual specificity protein phosphatase 6) inhibits (majority of sources) or activates [this gene product] [Cui2007, DEPOD, HINT, HPRD, IntAct, LMPID, NCI-PID, Reactome, SIGNOR, SignaLink3, Wang; PMID 8670865, 12840032, 18060821, 27880917, 9535927, 9596579, 15632084, 10811804, 16567630, 17046812, 11432864, 12110689, 14690430, 15509650, 17322878, 21493899, 22569333, 8626780, 8910287, 20638106, 23331499, 9922370]
6. Dusp1 (Dual specificity protein phosphatase 1) activates (majority of sources) or inhibits [this gene product] [CA1, Cui2007, DEPOD, ELM, HINT, HPRD, HPRD-phos, InnateDB, KEGG, LMPID, Lit-BM-17, NCI-PID, Reactome, SIGNOR, SPIKE, SignaLink3, Wang; PMID 8221888, 8626452, 7939666, 16286470, 9925641, 10617468, 11278799, 18519678, 8389479, 11953434, 7535768, 7761091, 9430728, 17145710, 21071413, 23331499, 9922370]
7. Rps6ka1 activates [this gene product] [CancerCellMap, ELM, HINT, HPRD, InnateDB, IntAct, NetPath, PhosphoPoint, Wang; PMID 12832467, 23047924, 25730857, 10922375, 12594221, 23519423, 28740606, 29997244, 33961781, 34591642, 9915826, 12618428, 9430688, 32814053]
8. Ppp2ca (Serine/threonine-protein phosphatase 2A catalytic subunit alpha isoform) inhibits [this gene product] [ACSN, Adhesome, DEPOD, HPRD, KEGG, SIGNOR; PMID 10995457, 16680151, 18039929, 18042541, 18588945, 10592173, 12624094, 12840032, 16456541, 2154696, 7780739, 20626350]
9. Jun (Transcription factor Jun) acts on [this gene product] [ACSN, CancerCellMap, DIP, HINT, KEGG, NetPath; PMID 11274345, 12738796, 17439715, 18039929, 20506250, 8545107, 14676207, 1922387, 10419510, 25609649, 29225075]
10. Rps6ka3 (Ribosomal protein S6 kinase alpha-3) acts on [this gene product] [BioGRID, HINT, HPRD, InnateDB, IntAct, Lit-BM-17, NetPath, PhosphoPoint; PMID 12016217, 12832467, 18156174, 32707033, 33961781, 34591642, 9915826, 21988832, 25241761, 23602568, 8939914]
11. Atf2 (Cyclic AMP-dependent transcription factor ATF-2) acts on [this gene product] [ACSN, BioGRID, HINT, InnateDB, SPIKE; PMID 11274345, 12738796, 17439715, 18039929, 20506250, 8545107, 7737129, 11865055, 15192015, 8995385]
12. Map3k8 (Mitogen-activated protein kinase kinase kinase 8) activates [this gene product] [PhosphoPoint, PhosphoSite, Wang; PMID 11971971, 1378617, 15592455, 15935618, 15972258, 16094384, 16153436, 1712480, 91184134, 9166761]
13. Mapk14 (Mitogen-activated protein kinase 14) inhibits (majority of sources) or activates [this gene product] [ACSN, CancerCellMap, HPRD, InnateDB, IntAct, KEGG, Lit-BM-17, NetPath, SPIKE, Wang; PMID 11274345, 12738796, 15187187, 18039929, 12697810, 17255949, 22521293, 11157753, 21675959, 11238443]
14. Dusp9 activates (majority of sources) or inhibits [this gene product] [Cui2007, DEPOD, HINT, HPRD, IntAct, KEGG, Reactome, SIGNOR, SignaLink3, Wang; PMID 11988087, 18296638, 9030581, 21908610, 27880917, 33961781, 9596579, 23331499, 9922370]
15. Iqgap1 (Ras GTPase-activating-like protein IQGAP1) activates [this gene product] [HPRD, InnateDB, KEGG, NCI-PID, Wang; PMID 1497021909368021, 15655247, 11319218, 1330321, 16135787, 17563371, 7992057, 8226933, 8248196]
16. Map3k1 activates [this gene product] [HINT, HPRD, InnateDB, Kinexus, SignaLink3, Wang; PMID 10969079, 14500727, 14581471, 24135036, 11971971, 15315965, 17052767, 12049732, 23331499]
17. Rps6ka2 (Ribosomal protein S6 kinase alpha-2) acts on [this gene product] [HINT, HPRD, HuRI, InnateDB, IntAct, NetPath, PhosphoPoint, SPIKE; PMID 12832467, 25852190, 32707033, 33961781, 34591642, 35271311, 8939914, 9915826, 32296183]
18. Dusp4 (Dual specificity protein phosphatase 4) activates (majority of sources) or inhibits [this gene product] [Cui2007, DEPOD, HINT, HPRD, HuRI, IntAct, Kinexus, Reactome, SIGNOR, SignaLink3, Wang; PMID 7535768, 8626452, 16038800, 27880917, 32296183, 15315965, 18988627, 23331499]
19. Jak2 (Tyrosine-protein kinase JAK2) acts on [this gene product] [HPRD, KEGG, PhosphoSite, iPTMnet, phosphoELM; PMID 11971971, 1378617, 15592455, 15935618, 15972258, 16094384, 16153436, 91184134]
20. Mapk3 (Mitogen-activated protein kinase 3) acts on [this gene product] [HINT, InnateDB, IntAct, Lit-BM-17, REACH, Reactome; PMID 32707033, 33961781, 12975377, 23397142, 16424009, 19058874, 23602568, 23637826]
21. Pea15 (Astrocytic phosphoprotein PEA-15) activates (majority of sources) or inhibits [this gene product] [HINT, HPRD, HuRI, InnateDB, IntAct, Lit-BM-17, SPIKE, SignaLink3, Wang; PMID 11702783, 17255949, 22213050, 23575685, 33961781, 32296183, 14506247, 23331499]
22. Ppp2cb (Serine/threonine-protein phosphatase 2A catalytic subunit beta isoform) inhibits [this gene product] [ACSN, DEPOD, SIGNOR; PMID 10995457, 16680151, 18039929, 18042541, 18588945, 16456541, 2154696, 7780739]
23. Ptpn7 (Tyrosine-protein phosphatase non-receptor type 7) inhibits [this gene product] [DEPOD, HINT, HPRD, HPRD-phos, InnateDB, IntAct, Lit-BM-17, NCI-PID, SIGNOR; PMID 10206983, 10702794, 16226275, 10415025, 12413699, 12592337, 19053285, 25241761]
24. Ptprr (Receptor-type tyrosine-protein phosphatase R) inhibits [this gene product] [HINT, HPRD, HuRI, IntAct, Lit-BM-17, NetPath, SIGNOR, SPIKE, Wang; PMID 10419510, 10601328, 16148006, 33961781, 9857190, 25241761, 26186194, 11493009]
25. Raf1 (RAF proto-oncogene serine/threonine-protein kinase) activates [this gene product] [HINT, HPRD, HPRD-phos, InnateDB, NCI-PID, PhosphoPoint, PhosphoSite, SPIKE, Wang, iPTMnet; PMID 15664191, 15849194, 16093354, 19058874, 11409918, 18319301, 19435802, 18039929]
26. Mknk2 (MAP kinase-interacting serine/threonine-protein kinase 2) acts on [this gene product] [HINT, HPRD, InnateDB, KEGG, Lit-BM-17, PhosphoPoint; PMID 10922375, 32707033, 33961781, 9155017, 11013076, 12897141]
27. Shoc2 (Leucine-rich repeat protein SHOC-2) acts on [this gene product] [ACSN; PMID 11023813, 11226259, 17496910, 19289794, 19541618, 19565474]
28. Dusp3 (Dual specificity protein phosphatase 3) activates (majority of sources) or inhibits [this gene product] [DEPOD, HINT, HPRD, KEGG, Reactome, SIGNOR, SignaLink3, Wang; PMID 10224087, 12840032, 12204117, 18988627, 23331499]
29. Lck (Proto-oncogene tyrosine-protein kinase LCK) activates [this gene product] [DOMINO, HINT, HPRD, InnateDB, NetPath, SPIKE, Wang; PMID 8626561, 15967991, 8506364, 8618896, 7499846]
30. Prkca activates [this gene product] [KEGG, NCI-PID, SPIKE, Wang; PMID 11704645, 12598525, 8903320, 9160888, 19074803]
31. Prkcz (Protein kinase C zeta type) activates [this gene product] [HPRD, KEGG, PhosphoPoint, TCRcuration, Wang; PMID 15721486, 11035106, 12900386, 12942541, 23109003]
32. Arrb1 activates [this gene product] [HPRD, SignaLink3; PMID 10347142, 9388255, 15364949, 23331499]
33. Arrb2 (Beta-arrestin-2) inhibits [this gene product] [BioGRID, HINT, HPRD, InnateDB, Lit-BM-17, Wang; PMID 15699045, 11226259, 17620599, 25241761]
34. Dusp5 inhibits (majority of sources) or activates [this gene product] [DEPOD, HPRD, Lit-BM-17, Reactome, SIGNOR, SignaLink3, Wang; PMID 19741200, 15713638, 10224087, 23331499]
35. Map3k2 activates [this gene product] [CA1, Cui2007, Kinexus, Wang; PMID 8226933, 11971971, 15315965, 17052767]
36. Mapk13 (Mitogen-activated protein kinase 13) activates [this gene product] [ACSN, Wang; PMID 11274345, 12738796, 15187187, 18039929]
37. Myc (Myc proto-oncogene protein) inhibits [this gene product] [BioGRID, HINT, InnateDB, KEGG, SPIKE; PMID 7957875, 15210690, 9207092, 17093053]
38. Ptpn5 (Tyrosine-protein phosphatase non-receptor type 5) inhibits [this gene product] [CA1, Cui2007, HINT, HPRD, NetPath, SPIKE, Wang; PMID 9857190, 27880917, 28330616, 33961781]
39. Arf6 (ADP-ribosylation factor 6) activates [this gene product] [NCI-PID, Wang; PMID 15210957, 16452216, 17363898]
40. Dusp16 inhibits [this gene product] [HINT, HPRD, InnateDB, Reactome, Wang; PMID 11359773, 11489891, 12794087]
41. Nod2 (Nucleotide-binding oligomerization domain-containing protein 2) activates [this gene product] [Macrophage; PMID 14560001, 15692050, 15692051]
42. Pld2 activates [this gene product] [NCI-PID, Wang; PMID 12824293, 12890486, 16049136]
43. Rhoa (Transforming protein RhoA) activates [this gene product] [NCI-PID, Wang; PMID 10617617, 12810709, 9854026]
44. Rps6ka4 (Ribosomal protein S6 kinase alpha-4) acts on [this gene product] [HINT, HPRD, PhosphoPoint; PMID 10922375, 11035004, 9687510]
45. Stat1 activates [this gene product] [InnateDB, NCI-PID, Wang; PMID 7569900, 10995751, 12048245]
46. Vav1 (Proto-oncogene vav) activates [this gene product] [Adhesome, HPRD, InnateDB, NetPath, SPIKE, SignaLink3, Wang; PMID 8900182, 9013873, 23331499]
47. Dusp7 (Dual specificity protein phosphatase 7) inhibits [this gene product] [DEPOD, HINT, HPRD, Reactome, SIGNOR, Wang; PMID 9788880, 33961781]
48. F11r (Junctional adhesion molecule A) activates [this gene product] [NCI-PID, Wang; PMID 12750158, 9490736]
49. Fgf2 (Fibroblast growth factor 2) activates [this gene product] [NCI-PID, Wang; PMID 12750158, 9490736]
50. Frs2 (Fibroblast growth factor receptor substrate 2) activates [this gene product] [HINT, HPRD, HuRI, Wang; PMID 12974390, 12419216]
51. Hgf (Hepatocyte growth factor) inhibits [this gene product] [BEL-Large-Corpus, Wang; PMID 16397249, 17667909]
52. Ier3 (Radiation-inducible immediate-early gene IEX-1) activates [this gene product] [BioGRID, HINT, HPRD, InnateDB, SPIKE, Wang; PMID 12356731, 16456541]
53. Lamtor3 (Ragulator complex protein LAMTOR3) activates [this gene product] [CA1, Cui2007, HPRD, InnateDB, KEGG, Wang; PMID 9733512, 11266467]
54. Map2k7 (Dual specificity mitogen-activated protein kinase kinase 7) activates [this gene product] [HINT, KEGG-MEDICUS; PMID 15192046, 7499408]
55. Map4k1 (Mitogen-activated protein kinase kinase kinase kinase 1) activates [this gene product] [CA1, Cui2007, Wang; PMID 1381507, 8226933]
56. Pak1 activates or inhibits [this gene product] [Adhesome, HPRD, Wang; PMID 11604394, 15542607]
57. Ppp1ca (Serine/threonine-protein phosphatase PP1-alpha catalytic subunit) inhibits [this gene product] [HPRD, SIGNOR; PMID 12624094, 12840032]
58. Prkcb (Protein kinase C beta type) activates [this gene product] [NCI-PID, Wang; PMID 10327068, 8903320]
59. Ptprj inhibits [this gene product] [DEPOD, Lit-BM-17, SIGNOR, SPIKE; PMID 19494114, 12771128]
60. Rps6ka5 (Ribosomal protein S6 kinase alpha-5) activates [this gene product] [ELM, Wang; PMID 15568999, 23047924]
61. Rps6kb1 (Ribosomal protein S6 kinase beta-1) acts on [this gene product] [HPRD, PhosphoPoint; PMID 11279232, 12054624]
62. Shc1 (SHC-transforming protein 1) activates [this gene product] [Adhesome, DIP, HPRD, IntAct, Wang; PMID 10996427, 23584453]
63. Snca (Alpha-synuclein) activates [this gene product] [HINT, HPRD, InnateDB, NetPath, Wang; PMID 11279280, 12121974]
64. Sos1 (Son of sevenless homolog 1) activates [this gene product] [Adhesome, HPRD, Wang; PMID 8626428, 8816480]
65. Tnfsf10 (Tumor necrosis factor ligand superfamily member 10) activates [this gene product] [NCI-PID, Wang; PMID 11278665, 12668516]
66. Akt1 (RAC-alpha serine/threonine-protein kinase) activates [this gene product] [SIGNOR; PMID 20693286]
67. Capn1 (Calpain-1 catalytic subunit) activates [this gene product] [Adhesome; PMID 14993287]
68. Cd19 (B-lymphocyte antigen CD19) activates [this gene product] [HPRD, Wang; PMID 10706702]
69. Cdc25a (M-phase inducer phosphatase 1) acts on [this gene product] [DEPOD; PMID 15672448]
70. Dusp22 (Dual specificity protein phosphatase 22) acts on [this gene product] [DEPOD; PMID 11733513]
71. Dusp29 (Dual specificity phosphatase 29) acts on [this gene product] [DEPOD; PMID 21199871]
72. Dyrk1b (Dual specificity tyrosine-phosphorylation-regulated kinase 1B) activates [this gene product] [HPRD, InnateDB, PhosphoNetworks, PhosphoPoint, Wang; PMID 10910078]
73. Egf (Pro-epidermal growth factor) activates [this gene product] [BEL-Large-Corpus, Wang; PMID 17081983]
74. Egfr (Epidermal growth factor receptor) activates [this gene product] [CancerCellMap, HPRD, KEGG-MEDICUS, NetPath, SPIKE, Wang; PMID 12556561]
75. Fgf15 (Fibroblast growth factor 15) activates [this gene product] [Sparser, Wang; PMID 28508871]
76. Frs3 (Fibroblast growth factor receptor substrate 3) inhibits [this gene product] [HPRD, NetPath, Wang; PMID 15485655]
77. Gm42878 activates [this gene product] [HPRD, PhosphoPoint, Wang; PMID 9628874]
78. Gmfb (Glia maturation factor beta) inhibits [this gene product] [HPRD, Wang; PMID 8639570]
79. Grb2 (Growth factor receptor-bound protein 2) activates [this gene product] [Adhesome, HPRD, Wang; PMID 8994038]
80. Hras (GTPase HRas) activates [this gene product] [BEL-Large-Corpus, KEGG; PMID 17922028]
81. Il2 (Interleukin-2) activates [this gene product] [NCI-PID, Wang; PMID 15843522]
82. Irs1 activates [this gene product] [Adhesome, HPRD, Wang; PMID 16131083]
83. Map3k14 (Mitogen-activated protein kinase kinase kinase 14) activates [this gene product] [NCI-PID, Wang; PMID 16691505]
84. Mapk8 activates [this gene product] [Adhesome, HPRD, Wang; PMID 15778365]
85. Mapkapk5 (MAP kinase-activated protein kinase 5) activates [this gene product] [HPRD, PhosphoPoint, Wang; PMID 9628874]
86. Marcks (Myristoylated alanine-rich C-kinase substrate) activates [this gene product] [Adhesome; PMID 9867858]
87. Mtnr1a (Melatonin receptor type 1A) activates [this gene product] [SPIKE; PMID 18930812]
88. Pbk (Lymphokine-activated killer T-cell-originated protein kinase) activates [this gene product] [SIGNOR; PMID 17631144]
89. Ppp2r5c (Serine/threonine-protein phosphatase 2A 56 kDa regulatory subunit gamma isoform) inhibits [this gene product] [SIGNOR, SPIKE; PMID 16456541]
90. Prkaca (cAMP-dependent protein kinase catalytic subunit alpha) activates [this gene product] [Adhesome, KEGG; PMID 10592173]
91. Prkcd (Protein kinase C delta type) activates (majority of sources) or inhibits [this gene product] [HPRD, KEGG, PhosphoPoint, Wang; PMID 12759139]
92. Prkce (Protein kinase C epsilon type) inhibits [this gene product] [HPRD, InnateDB, PhosphoPoint, Wang; PMID 11350735]
93. Prkch (Protein kinase C eta type) activates (majority of sources) or inhibits [this gene product] [SIGNOR, Wang; PMID 28939105]
94. Prkcq (Protein kinase C theta type) activates [this gene product] [NCI-PID, Wang; PMID 16210616]
95. Ptprb (Receptor-type tyrosine-protein phosphatase beta) inhibits [this gene product] [SIGNOR; PMID 21454675]
96. Ptpre (Receptor-type tyrosine-protein phosphatase epsilon) inhibits [this gene product] [DEPOD, HPRD, SIGNOR; PMID 12754301]
97. Rac2 activates [this gene product] [BEL-Large-Corpus, Cui2007, Wang; PMID 17088251]
98. Rap1a (Ras-related protein Rap-1A) activates [this gene product] [NCI-PID, Wang; PMID 16820412]
99. Ripk2 (Receptor-interacting serine/threonine-protein kinase 2) activates [this gene product] [SIGNOR; PMID 10559258]
100. Rock1 (Rho-associated protein kinase 1) inhibits [this gene product] [Adhesome; PMID 10592173]
101. Sgk1 (Serine/threonine-protein kinase Sgk1) activates (majority of sources) or inhibits [this gene product] [HPRD, PhosphoSite, REACH, SIGNOR, Wang, dbPTM, iPTMnet; PMID 19447520]
102. Sorbs3 (Vinexin) activates [this gene product] [Adhesome, HPRD, SIGNOR; PMID 15184391]
103. Src (Proto-oncogene tyrosine-protein kinase Src) activates [this gene product] [BEL-Large-Corpus, Wang; PMID 17088251]
104. Stk33 (Serine/threonine-protein kinase 33) activates [this gene product] [SIGNOR; PMID 30760631]
105. Tgfb1 (Transforming growth factor beta-1 proprotein) activates [this gene product] [NCI-PID, Wang; PMID 17540773]
106. Tnf (Tumor necrosis factor) activates [this gene product] [BEL-Large-Corpus, Wang; PMID 10903772]
107. Tub (Tubby protein) activates [this gene product] [SPIKE; PMID 19114066]
108. Signalling regulators without a cited paper, each activates [this gene product]: Acvr1b, Adcyap1, Angpt1, Bdnf, Bmp2, Bmp5, Bsg, Btk, Camp, Cck, Ccn2, Cd28, Cd40, Cdc42, Cish, Crh, Cripto, Csf2, Csnk1d, Cxcl12, Dennd2b, Edn1, Elane, Fadd, Fgf10, Fgf11, Fgf12, Fgf13, Fgf14, Fgf16, Fgf17, Fgf18, Fgf20, Fgf21, Fgf22, Fgf23, Fgf7, Fgf8, Fgf9, Fgfr2, Fgfr3, Fgfr4, Fgr, Fn1, Gal, Gdf5, Ghrl, Gnao1, Gnaz, Hipk1, Igf1, Igfbp5, Il10, Il13, Il18, Il1a, Il1b, Ins1, Ins2, Itgav, Itgb3, Lbp, Lep, Lif, Ltf, Map2k5, Map3k5, Matk, Mras, Ngf, Npy, Nrg1, Nrg2, Nrg3, Ntf3, Ntrk1, Osm, P2rx7, Pgr, Phb1, Plau, Pnpla2, Ppib, Prlh, Pth, Ptpn11, Q3ULU4, Rap1b, Ripk3, S1pr1, S1pr2, S1pr3, S1pr4, Scgb1a1, Sdc1, Sdc2, Sftpa1, Shc2, Shc3, Srpk2, Stk16, Tbk1, Tgfb2, Thpo, Tnfsf4, Vip, Vwa1, Vwf, Yes1 [Wang]; Akt3, Map3k7, Nr2c2, Nras, Rab8a, Sar1a [KEGG]; Gnai1 [KEGG, KEGG-MEDICUS, Wang]; Gnai2, Gnai3 [KEGG-MEDICUS, Wang]; Gngt1, Igf1r, Ptk2 [Cui2007, Wang]; Map2k3 [KEGG-MEDICUS, PhosphoNetworks, Wang]; Map2k4, Map2k6 [KEGG-MEDICUS]; Ptp4a3 [NCI-PID, Wang]; Wnk1 [PhosphoNetworks, Wang]
109. Signalling regulators without a cited paper, each inhibits [this gene product]: Crp, Dusp14, Eng, Met, Pik3ca, Pik3r1, Ppp2r5d, Prkacb, Prkar1a, Prkar1b, Prkar2a, Prkar2b, Ptgs2, Ranbp10, Ranbp9, Tradd, Zbtb16 [Wang]; Dusp10 [KEGG, Reactome, Wang]; Dusp8 [Reactome, Wang]; Hrc, Psmg1, Ptpn6 [KEGG]
110. Signalling regulators without a cited paper, each acts on [this gene product]: Csnk2a1 [PhosphoSite, iPTMnet]
111. Myc (Myc proto-oncogene protein) induces transcription of [this gene product] [ENCODE-proximal, ExTRI, TRRUST, DoRothEA confidence D; PMID 16596619, 20144848, 21933022, 22789855, 23617883, 8013639]
112. Mef2c induces transcription of [this gene product] [ExTRI, KEGG; PMID 17210568, 9069290, 9988769]
113. Ar (Androgen receptor) induces transcription of [this gene product] [ExTRI, HTRIdb; PMID 14619959, 20610535]
114. Spi1 (Transcription factor PU.1) represses transcription of [this gene product] [ENCODE-proximal, ExTRI, TRRUST, DoRothEA confidence D; PMID 10727414, 22075620]
115. E2f1 (Transcription factor E2F1) induces transcription of [this gene product] [PAZAR, TFactS, DoRothEA confidence A; PMID 18396012]
116. Egr1 (Early growth response protein 1) regulates transcription of [this gene product] [ENCODE-proximal, JASPAR, KEGG, PAZAR, DoRothEA confidence C; PMID 20690147]
117. Foxp3 (Forkhead box protein P3) regulates transcription of [this gene product] [HTRIdb; PMID 20554955]
118. Sox9 (Transcription factor SOX-9) induces transcription of [this gene product] [NTNU.Curated; PMID 11514554]
119. Twist1 (Twist-related protein 1) induces transcription of [this gene product] [TRRUST, DoRothEA confidence D; PMID 23222305]
120. Transcription factors without a cited paper, each regulates transcription of [this gene product]: Elk1 [KEGG, RegNetwork, TRED, DoRothEA confidence D]; Fos [KEGG, PAZAR, DoRothEA confidence D]; Jun [ENCODE-proximal, KEGG]; Junb [KEGG, ReMap, DoRothEA confidence D]; Rarg [JASPAR, RegNetwork, TRED, DoRothEA confidence C]
121. Dephosphorylation at Thr183 by Ppp2ca [SIGNOR; PMID 12840032, 16456541, 7780739]; Dusp1 [SIGNOR; PMID 7535768]; Ppp2cb [SIGNOR; PMID 7780739]; Ptpre [SIGNOR; PMID 12754301]; Dusp4 [SIGNOR; PMID 7535768]
122. Phosphorylation at Thr183 by Map2k1 [BEL-Large-Corpus, HPRD, KEA, NCI-PID, PhosphoNetworks, PhosphoSite, REACH, SIGNOR, Sparser, dbPTM, phosphoELM; PMID 11971971, 1378617, 15935618, 1712480, 17192257, 91184134, 9166761, 10567369, 10746662, 10777511, 10995751, 10998418, 11118451, 11136732, 11319218, 11337027, 11704645, 11948414, 11986622, 12048245, 12082107, 12750173, 12876277, 12920017, 12925710, 12932319, 12952943, 1330321, 1381507, 14743221, 15212693, 15342917, 15466214, 15811950, 15851026, 16135787, 17272394, 17563371, 17569879, 18799465, 19219045, 19541618, 19933846, 21506533, 29175850, 7559390, 7898932, 7992057, 8223433, 8226933, 8248196, 8376945, 9032297, 9148935, 9447970, 9560161, 9694850, 9731057, 9765155, 17081983, 17389395, 18669648, 18691976, 19369195, 19690332]; Map2k2 [BEL-Large-Corpus, HPRD, KEA, NCI-PID, PhosphoNetworks, PhosphoSite, REACH, SIGNOR, Sparser, dbPTM, phosphoELM; PMID 11971971, 1378617, 15935618, 1712480, 17192257, 91184134, 9166761, 10567369, 10746662, 10777511, 10995751, 10998418, 11118451, 11136732, 11319218, 11337027, 11704645, 11948414, 11986622, 12048245, 12082107, 12750173, 12876277, 12920017, 12925710, 12932319, 12952943, 1330321, 1381507, 14743221, 15212693, 15342917, 15466214, 15811950, 15851026, 16135787, 17272394, 17563371, 17569879, 18799465, 19219045, 19541618, 19933846, 21506533, 29175850, 7559390, 7898932, 7992057, 8223433, 8226933, 8248196, 8376945, 9032297, 9148935, 9447970, 9560161, 9694850, 9731057, 9765155, 17081983, 17389395, 18669648, 18691976, 19369195, 19690332]; [this gene product] [HPRD, KEA, PhosphoSite, Reactome, SIGNOR, phosphoELM; PMID 1378617, 1712480, 17389395, 18669648, 18691976, 19415658, 19651622, 19901323, 20068231, 91184134, 11971971, 15935618, 9166761]; Map3k8 [KEA; PMID 11971971, 1378617, 15935618, 1712480, 91184134, 9166761]; Dusp1 [NCI-PID, Reactome, SIGNOR; PMID 7535768, 7761091, 7939666, 8221888, 9430728]; Ppp2ca [SIGNOR; PMID 12840032, 16456541, 7780739]; Ppp2cb [SIGNOR; PMID 7780739]; Ptpre [SIGNOR; PMID 12754301]; Dusp4 [Reactome, SIGNOR; PMID 7535768]
123. Dephosphorylation at Tyr185 by Ptpn7 [SIGNOR; PMID 10702794, 16226275]; Dusp1 [SIGNOR; PMID 7535768]; Ptprj [SIGNOR; PMID 19494114]; Ptprr [SIGNOR; PMID 11493009]; Ptpre [SIGNOR; PMID 12754301]; Dusp3 [SIGNOR; PMID 10224087]; Dusp4 [SIGNOR; PMID 7535768]
124. Phosphorylation at Tyr185 by Map2k1 [HPRD, KEA, NCI-PID, PhosphoNetworks, PhosphoSite, REACH, RLIMS-P, SIGNOR, Sparser, dbPTM, phosphoELM; PMID 16153436, 16497976, 17016520, 17389395, 18452278, 18578522, 18669648, 18691976, 18707149, 19415658, 19651622, 19901323, 20068231, 11971971, 1378617, 15592455, 15935618, 15972258, 16094384, 17192257, 91184134, 10567369, 10746662, 10777511, 10995751, 10998418, 11118451, 11136732, 11319218, 11337027, 11704645, 11948414, 11986622, 12048245, 12082107, 12750173, 12876277, 12920017, 12925710, 12932319, 12952943, 1330321, 1381507, 14743221, 15342917, 15466214, 15811950, 15851026, 16135787, 17272394, 17563371, 17569879, 18799465, 19541618, 19933846, 21506533, 29175850, 7559390, 7898932, 7992057, 8223433, 8226933, 8248196, 8376945, 9032297, 9148935, 9447970, 9560161, 9694850, 9731057, 9765155, 15951569, 17081983, 18083107, 19053285, 19369195, 19494114, 19534553, 19690332]; Map2k2 [NCI-PID, REACH, SIGNOR, Sparser, dbPTM; PMID 10746662, 11118451, 11136732, 11337027, 11704645, 11948414, 11971971, 11986622, 12750173, 12920017, 12932319, 1381507, 15342917, 15466214, 15811950, 15851026, 17272394, 17569879, 18799465, 19219045, 19541618, 19933846, 7559390, 7898932, 8223433, 8376945, 9447970, 9694850, 9731057, 15592455, 15951569, 16094384, 17081983, 17192257, 17389395, 18083107, 18669648, 18691976, 19053285, 19369195, 19494114, 19534553, 19690332]; [this gene product] [HPRD, KEA, PhosphoSite, RLIMS-P, Reactome, SIGNOR, phosphoELM; PMID 16153436, 16497976, 17016520, 17389395, 18452278, 18578522, 18669648, 18691976, 18707149, 19415658, 19651622, 19901323, 20068231, 11971971, 1378617, 15592455, 15935618, 15972258, 16094384, 91184134, 1712480, 27083547]; Ret [BEL-Large-Corpus, HPRD, KEA, PhosphoSite, SIGNOR, phosphoELM; PMID 16153436, 16497976, 17016520, 17389395, 18452278, 18578522, 18669648, 18691976, 18707149, 19415658, 19651622, 19901323, 20068231, 11971971, 1378617, 15592455, 15935618, 15972258, 16094384, 91184134]; Jak2 [HPRD, KEA, PhosphoSite, phosphoELM; PMID 11971971, 1378617, 15592455, 15935618, 15972258, 16094384, 16153436, 91184134]; Map3k8 [KEA; PMID 11971971, 1378617, 15592455, 15935618, 15972258, 16094384, 16153436, 91184134]; Dusp1 [NCI-PID, Reactome, SIGNOR; PMID 7535768, 7761091, 7939666, 8221888, 9430728]; Ptpn7 [NCI-PID, SIGNOR; PMID 10206983, 10702794, 16226275]; Ptprr [SIGNOR; PMID 11493009]; Ptpre [SIGNOR; PMID 12754301]; Dusp3 [Reactome, SIGNOR; PMID 10224087]; Dusp4 [Reactome, SIGNOR; PMID 7535768]; Ptprj [SIGNOR; PMID 19494114]; Lck [PhosphoSite]
125. Dephosphorylation at Tyr203 by Ptprj [SIGNOR; PMID 19494114]
126. Phosphorylation at Ser246 by [this gene product] [PhosphoSite]; Csnk2a1 [PhosphoSite]
127. Binding partners, no direction known: Atrip [KEGG]; Ccnd1 [KEGG]; Cdk1 [KEGG]; Cdk4 [KEGG]; Cdkn1a [KEGG]; Cnksr1 [CA1, Cui2007, Wang; PMID 10891492]; Fhl2 [Adhesome, InnateDB, Lit-BM-17; PMID 14729955]; Git1 [Adhesome, Wang; PMID 15923189]; Gm28042 [KEGG]; Igf1 [KEGG]; Igfals [KEGG]; Igfbp3 [KEGG]; Insr [Adhesome, InnateDB; PMID 11409918]; Itgb1 [Adhesome, Wang; PMID 11857080]; Itgb6 [Adhesome, InnateDB, Wang; PMID 11857080]; Jag1 [KEGG]; Kitlg [KEGG]; Lzts2 [HuRI, IntAct; PMID 32296183]; Mtco2 [KEGG]; Mtpn [SPIKE; PMID 20936779]; Pla2g4b [KEGG]; Ptgs2 [KEGG]; Rasd1 [KEGG]; Slc12a9 [KEGG]; Socs1 [KEGG]; Sqstm1 [HINT, InnateDB; PMID 16517408, 18296712]

Target: Mapk1
Identifier: P63085
Protein name: Mitogen-activated protein kinase 1